Pathway: Arginine and proline metabolism - Actinobacillus pleuropneumoniae L20 (serotype 5b)
KEGG pathway apl00330
Organism: Actinobacillus pleuropneumoniae L20 (serotype 5b) (Prokaryotes > Bacteria > other Gammaproteobacteria > Actinobacillus)
The steps and any description are KEGG's general ones. This genome's genes are matched to them by orthology.
Class: Metabolism > Amino acid metabolism

Proline biosynthesis, glutamate => proline (module M00015, complete in this genome)
1. L-Glutamate => L-Glutamyl 5-phosphate. ATP + L-Glutamate <=> ADP + L-Glutamyl 5-phosphate (R00239, EC 2.7.2.11). Catalysed by glutamate 5-kinase: proB (APL_0884).
2. L-Glutamyl 5-phosphate => L-Glutamate 5-semialdehyde. L-Glutamate 5-semialdehyde + Orthophosphate + NADP+ <=> L-Glutamyl 5-phosphate + NADPH + H+ (R03313, EC 1.2.1.41). Catalysed by glutamate-5-semialdehyde dehydrogenase: proA (APL_1951).
3. L-Glutamate 5-semialdehyde <=> (S)-1-Pyrroline-5-carboxylate. L-Glutamate 5-semialdehyde <=> (S)-1-Pyrroline-5-carboxylate + H2O (R03314). Non-enzymatic.
4. (S)-1-Pyrroline-5-carboxylate <=> L-Proline. L-Proline + NADP+ <=> (S)-1-Pyrroline-5-carboxylate + NADPH + H+ (R01251, EC 1.5.1.2). Catalysed by pyrroline-5-carboxylate reductase: proC (APL_0160).

Proline degradation, proline => glutamate (module M00970, complete in this genome)
1. L-Proline => (S)-1-Pyrroline-5-carboxylate. L-Proline + Quinone <=> (S)-1-Pyrroline-5-carboxylate + Hydroquinone (R01253, EC 1.5.5.2). Catalysed by RHH-type transcriptional regulator, proline utilization regulon repressor / proline dehydrogenase / delta 1-pyrroline-5-carboxylate dehydrogenase: putA (APL_0106).
2. (S)-1-Pyrroline-5-carboxylate <=> L-Glutamate 5-semialdehyde. L-Glutamate 5-semialdehyde <=> (S)-1-Pyrroline-5-carboxylate + H2O (R03314). Non-enzymatic.
3. L-Glutamate 5-semialdehyde => L-Glutamate. L-Glutamate 5-semialdehyde + NADP+ + H2O <=> L-Glutamate + NADPH + H+ (R13148, EC 1.2.1.88). Catalysed by RHH-type transcriptional regulator, proline utilization regulon repressor / proline dehydrogenase / delta 1-pyrroline-5-carboxylate dehydrogenase: putA.

Further reactions
  N4-Acetylaminobutanal => 4-Acetamidobutanoate. N4-Acetylaminobutanal + NAD+ + H2O <=> 4-Acetamidobutanoate + NADH + H+ (R05050, EC 1.2.1.3). Catalysed by aldehyde dehydrogenase (NAD+): aldA (APL_2011).
  (S)-1-Pyrroline-5-carboxylate <=> L-Proline. L-Proline + NAD+ <=> (S)-1-Pyrroline-5-carboxylate + NADH + H+ (R01248, EC 1.5.1.2). Catalysed by pyrroline-5-carboxylate reductase: proC.
  4-Aminobutyraldehyde => 4-Aminobutanoate. 4-Aminobutyraldehyde + NADP+ + H2O <=> 4-Aminobutanoate + NADPH + H+ (R01986, EC 1.2.1.3). Catalysed by aldehyde dehydrogenase (NAD+): aldA.
  4-Aminobutyraldehyde => 4-Aminobutanoate. 4-Aminobutyraldehyde + NAD+ + H2O <=> 4-Aminobutanoate + NADH + H+ (R02549, EC 1.2.1.3). Catalysed by aldehyde dehydrogenase (NAD+): aldA.
  L-Glutamate 5-semialdehyde => L-Glutamate. L-Glutamate 5-semialdehyde + NAD+ + H2O <=> L-Glutamate + NADH + H+ (R00245, EC 1.2.1.88). Catalysed by RHH-type transcriptional regulator, proline utilization regulon repressor / proline dehydrogenase / delta 1-pyrroline-5-carboxylate dehydrogenase: putA.
  (S)-1-Pyrroline-5-carboxylate => L-Glutamate. (S)-1-Pyrroline-5-carboxylate + NAD+ + 2 H2O <=> L-Glutamate + NADH + H+ (R00707, EC 1.2.1.88). Catalysed by RHH-type transcriptional regulator, proline utilization regulon repressor / proline dehydrogenase / delta 1-pyrroline-5-carboxylate dehydrogenase: putA.
  L-1-Pyrroline-3-hydroxy-5-carboxylate => Hydroxyproline. Hydroxyproline + NAD+ <=> L-1-Pyrroline-3-hydroxy-5-carboxylate + NADH + H+ (R03291, EC 1.5.1.2). Catalysed by pyrroline-5-carboxylate reductase: proC.
  L-1-Pyrroline-3-hydroxy-5-carboxylate => Hydroxyproline. Hydroxyproline + NADP+ <=> L-1-Pyrroline-3-hydroxy-5-carboxylate + NADPH + H+ (R03293, EC 1.5.1.2). Catalysed by pyrroline-5-carboxylate reductase: proC.
  L-4-Hydroxyglutamate semialdehyde => L-erythro-4-Hydroxyglutamate. L-erythro-4-Hydroxyglutamate + NADH + H+ <=> L-4-Hydroxyglutamate semialdehyde + NAD+ + H2O (R05051, EC 1.2.1.88). Catalysed by RHH-type transcriptional regulator, proline utilization regulon repressor / proline dehydrogenase / delta 1-pyrroline-5-carboxylate dehydrogenase: putA.
  L-erythro-4-Hydroxyglutamate => (4R)-4-Hydroxy-2-oxoglutarate. L-erythro-4-Hydroxyglutamate + 2-Oxoglutarate <=> (4R)-4-Hydroxy-2-oxoglutarate + L-Glutamate (R05052, EC 2.6.1.1). Catalysed by aspartate aminotransferase: aspC (APL_0662).
  L-1-Pyrroline-3-hydroxy-5-carboxylate => L-erythro-4-Hydroxyglutamate. L-1-Pyrroline-3-hydroxy-5-carboxylate + NAD+ + 2 H2O <=> L-erythro-4-Hydroxyglutamate + NADH + H+ (R04444, EC 1.2.1.88). Catalysed by RHH-type transcriptional regulator, proline utilization regulon repressor / proline dehydrogenase / delta 1-pyrroline-5-carboxylate dehydrogenase: putA.
  L-1-Pyrroline-3-hydroxy-5-carboxylate => L-erythro-4-Hydroxyglutamate. L-1-Pyrroline-3-hydroxy-5-carboxylate + NADP+ + 2 H2O <=> L-erythro-4-Hydroxyglutamate + NADPH + H+ (R04445, EC 1.2.1.88). Catalysed by RHH-type transcriptional regulator, proline utilization regulon repressor / proline dehydrogenase / delta 1-pyrroline-5-carboxylate dehydrogenase: putA.

Modules complete in this genome
  Proline biosynthesis, glutamate => proline (M00015)
  Proline degradation, proline => glutamate (M00970)
